Folate Metabolism in Litoreibacter arenae DSM 19593
Subsystem of EMBL GEMs Litoreibacter arenae DSM 19593, a genome-scale metabolic model of Litoreibacter arenae DSM 19593. It holds 12 reactions and 12 genes.
The model file names no subsystems; reactions are grouped by the subsystem or pathway that their identifiers have in BiGG, VMH, KEGG or MetaCyc, so a group may be only a fragment of its pathway.

1. Formate-tetrahydrofolate ligase, EC 6.3.4.3
   ATP + Formate + 5,6,7,8-Tetrahydrofolate => 10-Formyltetrahydrofolate + ADP + Phosphate  (cytosol)
   Genes: WP_021099568.1

2. Methenyltetrahydrofolate cyclohydrolase, EC 3.5.4.9
   H2O + 5,10-Methenyltetrahydrofolate <=> 10-Formyltetrahydrofolate + H+  (cytosol)
   Genes: WP_021099568.1 or WP_040817438.1

3. Glycolaldehyde dehydrogenase, EC 1.2.1.21
   Glycolaldehyde + H2O + NAD+ => Glycolate + 2 H+ + NADH  (cytosol)
   Genes: WP_021099445.1

4. Glycine Cleavage System, EC 2.1.2.10
   Glycine + NAD+ + 5,6,7,8-Tetrahydrofolate => CO2 + 5,10-Methylenetetrahydrofolate + NADH + Ammonium  (cytosol)
   Genes: WP_021101145.1 and WP_021101146.1 and WP_021102128.1 and WP_021102901.1

5. Methylenetetrahydrofolate dehydrogenase (NADP), EC 1.5.1.5
   5,10-Methylenetetrahydrofolate + NADP+ <=> 5,10-Methenyltetrahydrofolate + NADPH  (cytosol)
   Genes: WP_040817438.1

6. Tetrahydrofolate aminomethyltransferase, EC 2.1.2.10
   H2O + 5,10-Methenyltetrahydrofolate => 5-Formyltetrahydrofolate + H+  (cytosol)
   Genes: WP_021101540.1

7. Aminomethyltransferase, EC 2.1.2.10
   5-Formyltetrahydrofolate + H+ => H2O + 5,10-Methenyltetrahydrofolate  (cytosol)
   Genes: WP_021101725.1 or WP_021102901.1

8. 5 formethyltetrahydrofolate cyclo ligase, EC 6.3.3.2
   5-Formyltetrahydrofolate + ATP => ADP + 5,10-Methenyltetrahydrofolate + Phosphate  (cytosol)
   Genes: WP_021101725.1

9. 5,10-methylenetetrahydrofolate reductase (NADH), EC 1.5.1.20
   2 H+ + 5,10-Methylenetetrahydrofolate + NADH => 5-Methyltetrahydrofolate + NAD+  (cytosol)
   Genes: WP_021099655.1

10. 5,10-methylenetetrahydrofolate reductase (NADH), EC 1.5.1.20
   H+ + 5,10-Methylenetetrahydrofolate + NADH => 5-Methyltetrahydrofolate + NAD+  (cytosol)
   Genes: WP_021099655.1

11. 2-amino-4-hydroxy-6-hydroxymethyldihydropteridine diphosphokinase
   ATP + 2 Amino 4 hydroxy 6 hydroxymethyl 7 8 dihydropteridine => AMP + H+ + 2 Amino 4 hydroxy 6 hydroxymethyl 7 8 dihydropteridine diphosphate  (cytosol)
   Genes: WP_051153760.1

12. Dihydropteroate synthase, EC 2.5.1.15
   4-Aminobenzoate + 2 Amino 4 hydroxy 6 hydroxymethyl 7 8 dihydropteridine diphosphate => Dihydropteroate + Diphosphate  (cytosol)
   Genes: WP_021099983.1 or WP_051153760.1

Genes: WP_021099983.1, WP_051153760.1, WP_021101725.1, WP_021102901.1, WP_021099568.1, WP_021099445.1, WP_021101145.1, WP_021101146.1, WP_021102128.1, WP_040817438.1, WP_021099655.1, WP_021101540.1